Cell wall organisation > hemicellulose > mixed-linked glucan > D-glucan synthase (CSLF)
Allium sativum, MapMan bin assignment (PLAZA 5.0)

Identifier: 21.2.4.1
Parent bin: Cell wall organisation > hemicellulose > mixed-linked glucan

Genes assigned to this bin (1):
- Asa5G03745
